Kcnk3
Organism: Rattus norvegicus (translated from human by orthology)
Identifier: O54912
Protein name: Potassium channel subfamily K member 3

Regulation collected from pathway and interaction resources:
1. Prkce inhibits Kcnk3 [PhosphoSite, SIGNOR, iPTMnet; PMID 18516069, 23229553, 25437921]
2. Rock1 activates (majority of sources) or inhibits Kcnk3 [PhosphoSite, SIGNOR, iPTMnet; PMID 21357689, 21838752]
3. Prkaca activates Kcnk3 [PhosphoSite, SIGNOR, iPTMnet; PMID 21357689]
4. Rps6ka3 activates Kcnk3 [PhosphoSite, SIGNOR, iPTMnet; PMID 21357689]
5. Signalling regulators without a cited paper, each inhibits Kcnk3: Edn1 [Wang]
6. A0A0G2JSI8 regulates transcription of Kcnk3 [HTRIdb; PMID 20610535]
7. Phosphorylation at Ser351 by Rock1 [SIGNOR; PMID 21838752]
8. Phosphorylation at Ser353 by Rock1 [SIGNOR; PMID 21838752]
9. Phosphorylation at Thr383 by Prkce [PhosphoSite, SIGNOR; PMID 23229553]
10. Binding partners, no direction known: Copb1 [HPRD, SPIKE; PMID 12437930, 16713569]; S100a10 [HPRD, Lit-BM-17; PMID 12198146]; Ywhab [DOMINO, HINT, HPRD, IntAct, Lit-BM-17, SPIKE; PMID 12437930, 12433946, 16155591, 23772394]; Ywhaz [HINT, HPRD; PMID 12433946, 16420525]